Pathway: Glycosaminoglycan biosynthesis - heparan sulfate / heparin - Caenorhabditis briggsae (nematode)
KEGG pathway cbr00534
Organism: Caenorhabditis briggsae (nematode) (Eukaryotes > Animals > other Ecdysozoa > Nematodes)
Genes are placed on KEGG's reference pathway by orthology. The organism may not use every step.
Class: Metabolism > Glycan biosynthesis and metabolism

[Glycosaminoglycan biosynthesis, linkage tetrasaccharide (module M00057, complete in this genome)]
Step 1: [Protein]-L-serine => (Xyl)1 (Ser)1. UDP-D-xylose + [Protein]-L-serine <=> UDP + G00154 (R05925, EC 2.4.2.26). Catalysed by protein xylosyltransferase: Cbr-sqv-6 (CBG_17882).
Step 2: (Xyl)1 (Ser)1 => (Gal)1 (Xyl)1 (Ser)1. UDP-D-galactose + G00154 <=> UDP + G00155 (R05926, EC 2.4.1.133). Catalysed by xylosylprotein 4-beta-galactosyltransferase: Cbr-sqv-3 (CBG_09970).
Step 3: (Gal)1 (Xyl)1 (Ser)1 => (Gal)2 (Xyl)1 (Ser)1. UDP-D-galactose + G00155 <=> UDP + G00156 (R05927, EC 2.4.1.134). Catalysed by galactosylxylosylprotein 3-beta-galactosyltransferase: Cbr-sqv-2 (CBG_19617).
Step 4: (Gal)2 (Xyl)1 (Ser)1 => (Gal)2 (GlcA)1 (Xyl)1 (Ser)1. UDP-D-glucuronate + G00156 <=> UDP + G00157 (R05928, EC 2.4.1.135). Catalysed by galactosylgalactosylxylosylprotein 3-beta-glucuronosyltransferase 3: Cbr-sqv-8 (CBG_01067).

[Glycosaminoglycan biosynthesis, heparan sulfate backbone (module M00059, partly present)]
Step 1: (Gal)2 (GlcA)1 (Xyl)1 (Ser)1 => (Gal)2 (GlcA)1 (GlcNAc)1 (Xyl)1 (Ser)1. UDP-N-acetyl-D-glucosamine + G00157 <=> UDP + G00162 (R05930, EC 2.4.1.223). Catalysed by alpha-1,4-N-acetylglucosaminyltransferase EXTL3: Cbr-rib-2 (CBG_18318).
Step 2: (Gal)2 (GlcA)1 (GlcNAc)1 (Xyl)1 (Ser)1 => (Gal)2 (GlcA)2 (GlcNAc)1 (Xyl)1 (Ser)1. Reaction R05935. No gene is listed for this step.
Step 3: (Gal)2 (GlcA)2 (GlcNAc)1 (Xyl)1 (Ser)1 => (Gal)2 (GlcA)2 (GlcNAc)2 (Xyl)1 (Ser)1. UDP-N-acetyl-D-glucosamine + G00163 <=> UDP + G00164 (R05936, EC 2.4.1.224). Catalysed by alpha-1,4-N-acetylglucosaminyltransferase EXTL3: Cbr-rib-2.

[Other genes on the map]
Cbr-hst-1 (CBG_19653): Protein CBR-HST-1 [K02576; EC 3.5.1.-, 2.8.2.8]
Cbr-hse-5 (CBG_18086): Protein CBR-HSE-5 [K01793; EC 5.1.3.17]
Cbr-hst-2 (CBG_17400): Protein CBR-HST-2 [K02513; EC 2.8.2.-]
Cbr-hst-3.2 (CBG_02023): Protein CBR-HST-3.2 [K07809; EC 2.8.2.30]

[Modules complete in this genome]
Glycosaminoglycan biosynthesis, linkage tetrasaccharide (M00057)
